Organism: Panicum virgatum
Source: SwitchgrassCyc enzyme list, placed on PMN pathways by enzyme name (computationally predicted pathway/genome database)

Steps:
1. a palmitoleoyl-[acp] + a malonyl-[acp] + H+ => an (11Z)-3-oxooctadec-11-enoyl-[acp] + CO2 + a soluble [acyl-carrier protein] (EC 2.3.1.179)
   enzyme: 3-oxo-cis-vaccenoyl-[acp] synthase, encoded by Pavir.2KG553600, Pavir.9KG388700, Pavir.2NG587400, Pavir.9NG522400
2. an (11Z)-3-oxooctadec-11-enoyl-[acp] + NADPH + H+ => a (3R,11Z)-3-hydroxyoctadec-11-enoyl-[acp] + NADP+ (EC 1.1.1.100)
   no enzyme is linked to this step in the database
3. a (3R,11Z)-3-hydroxyoctadec-11-enoyl-[acp] => a (2E,11Z)-octadeca-2,11-dienoyl-[acp] + H2O (EC 4.2.1.59)
   no enzyme is linked to this step in the database
4. a (2E,11Z)-octadeca-2,11-dienoyl-[acp] + NADH + H+ => a cis-vaccenoyl-[acp] + NAD+ (EC 1.3.1.9)
   no enzyme is linked to this step in the database
5. a cis-vaccenoyl-[acp] + H2O => cis-vaccenate + a soluble [acyl-carrier protein] + H+ (EC 3.1.2.14; location: periplasm (sensu Gram-negative Bacteria), cytosol)
   no enzyme is linked to this step in the database

Genes (4): Pavir.2KG553600, Pavir.9KG388700, Pavir.2NG587400, Pavir.9NG522400

Pathway name: cis-vaccenate biosynthesis

Identifier: PWY-5973
Synonyms: cis vaccenic acid acid biosynthesis
Pathway class: Unsaturated Fatty Acid Biosynthesis
Linked pathways: a palmitoleoyl-[acp] -> palmitoleate biosynthesis I (from (5Z)-dodec-5-enoate); a cis-vaccenoyl-[acp] -> CDP-diacylglycerol biosynthesis II
Evidence in the reference record: experimental

Summary (from the reference record of this pathway):
The only unsaturated fatty acids found in Escherichia coli, palmitoleate and cis-vaccenate, comprise about one-half the fatty acid content of the organism. The proportion of unsaturated fatty acids is known to increase in Escherichia coli with lower growth temperature, a phenomenon found in most organisms that provides a mechanism for adjusting the lipid phase transition of the membrane phospholipids to differing temperatures. β-ketoacyl-ACP synthase II is the only enzyme that can catalyze the conversion of palmitoleate to cis-vaccenate, and is believed to play a major role in the thermal regulation of fatty acid composition of the membrane phospholipids of Escherichia coli [PMID 6988423]. β-ketoacyl-ACP synthase II is one of three β-ketoacyl-ACP synthases (KAS) in Escherichia coli: β-ketoacyl-ACP synthase I, β-ketoacyl-ACP synthase II and β-ketoacyl-ACP synthase III, encoded by fabB, fabF and fabH, respectively. It has been shown that β-ketoacyl-ACP synthase II is more active at low temperatures (relative to the overall rate of fatty acid synthesis) than at high temperatures [PMID 7002930]. This relative increase results in the production of cis-vaccenate rather than palmitoleate. Furthermore, because the former (but not the later) can be incorporated into both positions of sn-glycerol 3-phosphate, the synthesis of diunsaturated phospholipids occurs and the thermotrophic phase transition of the membrane phospholipids is lowered [PMID 6988423]. Some plant species such as Asclepias syriaca and Dolichandra unguis-cati (Doxantha unguis-cati L.) produce relatively high levels of palmitoleate and cis-vaccenate in their seed oils. The plastidal synthesis of cis-vaccenate from palmitoleate via KASII is thought to be similar to that of the Escherichia coli pathway (in [PMID 20943853]). KAS II enzymes (EC 2.3.1.179) have been characterized in Brassica napus [PMID 11442062] and Spinacia oleracea [PMID 6756317], and a NADH-dependent enoyl-ACP reductase (EC 1.3.1.9) has been characterized in these and several other plant species [PMID 6756317, 1912503, 7075600, 7125663].
